Cyanoamino acid metabolism - Micromonospora sp. HM134
KEGG pathway mich00460
Organism: Micromonospora sp. HM134 (Prokaryotes > Bacteria > Actinomycetota > Micromonospora)
Projected from a reference pathway through KEGG orthologs, so not all of it need apply to this organism.
Class: Metabolism > Metabolism of other amino acids

[Reactions]
- L-Asparagine => L-Aspartate. L-Asparagine + H2O <=> L-Aspartate + Ammonia (R00485, EC 3.5.1.1). Catalysed by L-asparaginase: FJK98_19875.
- 3-Cyano-L-alanine => gamma-Glutamyl-beta-cyanoalanine. 3-Cyano-L-alanine + L-Glutamate <=> gamma-Glutamyl-beta-cyanoalanine + H2O (R03970, EC 2.3.2.2). Catalysed by gamma-glutamyltranspeptidase / glutathione hydrolase: FJK98_30590.
- 3-Aminopropiononitrile => gamma-Glutamyl-beta-aminopropiononitrile. 3-Aminopropiononitrile + L-Glutamate <=> gamma-Glutamyl-beta-aminopropiononitrile + H2O (R03971, EC 2.3.2.2). Catalysed by gamma-glutamyltranspeptidase / glutathione hydrolase: FJK98_30590.
- Dhurrin => (S)-4-Hydroxymandelonitrile. Dhurrin + H2O <=> (S)-4-Hydroxymandelonitrile + beta-D-Glucose (R10035, EC 3.2.1.21). Catalysed by beta-glucosidase: FJK98_17830; beta-glucosidase: FJK98_12545, FJK98_13200, FJK98_22445, FJK98_29610, FJK98_24880, FJK98_08690.
- Glycine <=> L-Serine. 5,10-Methylenetetrahydrofolate + Glycine + H2O <=> Tetrahydrofolate + L-Serine (R00945, EC 2.1.2.1). Catalysed by glycine hydroxymethyltransferase: FJK98_16520.
- Prunasin => Mandelonitrile. Prunasin + H2O <=> Mandelonitrile + D-Glucose (R02558, EC 3.2.1.21). Catalysed by beta-glucosidase: FJK98_17830; beta-glucosidase: FJK98_12545, FJK98_13200, FJK98_22445, FJK98_29610, FJK98_24880, FJK98_08690.
- Amygdalin => Prunasin. Prunasin + D-Glucose <=> Amygdalin + H2O (R02985, EC 3.2.1.21). Catalysed by beta-glucosidase: FJK98_17830; beta-glucosidase: FJK98_12545, FJK98_13200, FJK98_22445, FJK98_29610, FJK98_24880, FJK98_08690.
- Lotaustralin => (2R)-2-Hydroxy-2-methylbutanenitrile. Lotaustralin + H2O <=> (2R)-2-Hydroxy-2-methylbutanenitrile + beta-D-Glucose (R10039, EC 3.2.1.21). Catalysed by beta-glucosidase: FJK98_17830; beta-glucosidase: FJK98_12545, FJK98_13200, FJK98_22445, FJK98_29610, FJK98_24880, FJK98_08690.
- Linamarin => Acetone cyanohydrin. Linamarin + H2O <=> Acetone cyanohydrin + beta-D-Glucose (R10040, EC 3.2.1.21). Catalysed by beta-glucosidase: FJK98_17830; beta-glucosidase: FJK98_12545, FJK98_13200, FJK98_22445, FJK98_29610, FJK98_24880, FJK98_08690.

[Compounds on the reference map, across all species]
Ammonia; Glycine; L-Aspartate; L-Serine; L-Phenylalanine; L-Tyrosine; L-Cysteine; L-Asparagine; L-Valine; Glutamate; L-Isoleucine; Formamide; Mandelonitrile; Prunasin; Hydrogen cyanide; Alanine; Linamarin; 3-Cyano-L-alanine; Acetone cyanohydrin; N-Hydroxy-L-tyrosine; (E)-2-Methylpropanal oxime; (S)-4-Hydroxymandelonitrile; (E)-4-Hydroxyphenylacetaldoxime; Dhurrin; 3-Aminopropiononitrile; gamma-Glutamyl-beta-cyanoalanine; alpha-Aminopropiononitrile; gamma-Amino-gamma-cyanobutanoate; gamma-Glutamyl-beta-aminopropiononitrile; Amygdalin; Lotaustralin; N,N-Dihydroxy-L-tyrosine; Phenylacetonitrile; (Z)-Phenylacetaldehyde oxime; (2R)-2-Hydroxy-2-methylbutanenitrile; (E)-2-Methylbutanal oxime; N-Hydroxy-L-phenylalanine; (E)-Phenylacetaldoxime; N,N-Dihydroxy-L-phenylalanine; N-Hydroxy-L-isoleucine; N,N-Dihydroxy-L-isoleucine; (Z)-2-Methylbutanal oxime; N-Hydroxy-L-valine; N,N-Dihydroxy-L-valine; (Z)-2-Methylpropanal oxime

[Related pathways]
- Alanine, aspartate and glutamate metabolism; Glycine, serine and threonine metabolism; Cysteine and methionine metabolism; Valine, leucine and isoleucine biosynthesis; Tyrosine metabolism; Phenylalanine metabolism; beta-Alanine metabolism; Selenocompound metabolism; D-Amino acid metabolism; Glutathione metabolism; Nitrogen metabolism
